# Sulfur relay system - Candidatus Mycobacterium wuenschmannii
KEGG pathway mwu04122
Organism: Candidatus Mycobacterium wuenschmannii (Prokaryotes > Bacteria > Actinomycetota > Mycobacterium)
Genes are placed on KEGG's reference pathway by orthology. The organism may not use every step.
Class: Genetic Information Processing > Folding, sorting and degradation

Ubiquitin and ubiquitin-like proteins (Ubls) are signalling messengers that control many cellular functions, such as cell proliferation, apoptosis, and DNA repair. It is suggested that Ub-protein modification evolved from prokaryotic sulfurtransfer systems. Molybdenum cofactor (Moco) and thiamin are sulfur-containing cofactors whose biosynthesis includes a key sulfur transfer step that uses unique sulfur carrier proteins, MoaD and ThiS. Ubiquitin, MoaD, and ThiS are all structurally related proteins whose C-termini are activated through adenylation by homologous E1-like enzymes. s2T biosynthesis may share similar chemistry with Moco and thiamin synthesis. In Saccharomyces cerevisiae, Urm1 and Uba4 function as part of a ubl protein conjugation system, though they have sequence homology to bacterial sulfur-transfer enzymes and the ability to function in sulfur transfer.

Interactions and regulation (reference wiring, genes placed by orthology)
- Key: -> activation, -| inhibition, => induced expression, =| repressed expression, --- binding, -+- dissociation, ..> indirect effect, -/- lost interaction, ... state change.
- PT015_01215 [iscS] -> PT015_13505 [TST]/PT015_14530 [TST]/PT015_23660 [TST]
- PT015_04405 [moaD] --- moeZ
- PT015_04405 [moaD] -> PT015_04410 [MOCS2B]
- PT015_01215 [iscS] -> moeZ

Genes
- PT015_01215: cysteine desulfurase family protein [K04487; EC 2.8.1.7]
- PT015_13505: sulfurtransferase [K01011; EC 2.8.1.1, 2.8.1.2]
- PT015_14530: sulfurtransferase [K01011; EC 2.8.1.1, 2.8.1.2]
- PT015_23660: sulfurtransferase [K01011; EC 2.8.1.1, 2.8.1.2]
- mnmA (PT015_01220): tRNA 2-thiouridine(34) synthase MnmA [K00566; EC 2.8.1.13]
- PT015_04410: molybdenum cofactor biosynthesis protein MoaE [K03635; EC 2.8.1.12]
- moaA (PT015_04400): GTP 3',8-cyclase MoaA [K03639; EC 4.1.99.22]
- PT015_04405: MoaD/ThiS family protein [K03636]
- moeZ (PT015_24145): adenylyltransferase/sulfurtransferase MoeZ [K21147; EC 2.7.7.80, 2.7.7.-, 2.8.1.11, 2.8.1.-]
- moaC (PT015_04420): cyclic pyranopterin monophosphate synthase MoaC [K03637; EC 4.6.1.17]
- thiS (PT015_20530): sulfur carrier protein ThiS [K03154]
